A KEGG organism pathway
Organism: Geodermatophilus sp. DSM 44513
Projected from a reference pathway through KEGG orthologs, so not all of it need apply to this organism.
Only part of this genome's gene assignments is listed here.

[Reactions]
* 2-Dehydro-3-deoxy-D-arabino-heptonate 7-phosphate => 3-Dehydroquinate. 2-Dehydro-3-deoxy-D-arabino-heptonate 7-phosphate <=> 3-Dehydroquinate + Orthophosphate (R03083, EC 4.2.3.4). Catalysed by 3-dehydroquinate synthase: aroB (RTG05_09410).

This pathway is Phenylalanine, tyrosine and tryptophan biosynthesis - Geodermatophilus sp. DSM 44513.
KEGG pathway geod00400
Class: Metabolism > Amino acid metabolism
